Lj3g3v2576170 targets
Lotus japonicus, PlantRegMap

Method: promoter motif matches that lie in conserved elements or pass the FunTFBS conservation filter

Targets with a functional binding site (FunTFBS) (127):
Lj0g3v0019669 Lj0g3v0022829 Lj0g3v0022839 Lj0g3v0022859 Lj0g3v0022879 Lj0g3v0022889 Lj0g3v0022899 Lj0g3v0022909 Lj0g3v0022959 Lj0g3v0022969 Lj0g3v0022989 Lj0g3v0039769 Lj0g3v0039809 Lj0g3v0039819 Lj0g3v0041199 Lj0g3v0050099 Lj0g3v0059359 Lj0g3v0061399 Lj0g3v0063929 Lj0g3v0064769 Lj0g3v0065829 Lj0g3v0086919 Lj0g3v0090409 Lj0g3v0096639 Lj0g3v0118029
Lj0g3v0129889 Lj0g3v0146439 Lj0g3v0154969 Lj0g3v0155499 Lj0g3v0156739 Lj0g3v0159279 Lj0g3v0162269 Lj0g3v0163949 Lj0g3v0164809 Lj0g3v0171299 Lj0g3v0178979 Lj0g3v0184649 Lj0g3v0185399 Lj0g3v0193229 Lj0g3v0206159 Lj0g3v0211309 Lj0g3v0213369 Lj0g3v0217639 Lj0g3v0230979 Lj0g3v0234849 Lj0g3v0246789 Lj0g3v0247519 Lj0g3v0251649 Lj0g3v0258559 Lj0g3v0283469
Lj0g3v0283479 Lj0g3v0289229 Lj0g3v0292309 Lj0g3v0292829 Lj0g3v0361969 Lj1g3v0112640 Lj1g3v0411220 Lj1g3v0514190 Lj1g3v0525440 Lj1g3v1091230 Lj1g3v1376650 Lj1g3v1788250 Lj1g3v3023530 Lj1g3v3137840 Lj1g3v3329340 Lj1g3v3329740 Lj1g3v4047260 Lj1g3v4404340 Lj1g3v4435500 Lj2g3v0040560 Lj2g3v0040570 Lj2g3v0636150 Lj2g3v0636280 Lj2g3v0892270 Lj2g3v0920500
Lj2g3v1058110 Lj2g3v1196330 Lj2g3v2089780 Lj2g3v2426070 Lj2g3v2843460 Lj2g3v2843470 Lj2g3v3339080 Lj3g3v0275690 Lj3g3v0275710 Lj3g3v0718290 Lj3g3v0938040 Lj3g3v0948860 Lj3g3v0965860 Lj3g3v1015440 Lj3g3v1128980 Lj3g3v1528120 Lj3g3v2315240 Lj3g3v2996040 Lj3g3v3639780 Lj4g3v0758080 Lj4g3v0987830 Lj4g3v1388250 Lj4g3v2139800 Lj4g3v2151410 Lj4g3v3113430
Lj4g3v3113440 Lj5g3v0521110 Lj5g3v0521120 Lj5g3v0615330 Lj5g3v0817380 Lj5g3v1015320 Lj5g3v1015550 Lj5g3v1131780 Lj5g3v1206560 Lj5g3v1208270 Lj5g3v1415210 Lj5g3v1949500 Lj5g3v1958050 Lj5g3v2045530 Lj5g3v2258540 Lj5g3v2258550 Lj5g3v2258560 Lj5g3v2288870 Lj6g3v0326390 Lj6g3v0753130 Lj6g3v0753150 Lj6g3v0753160 Lj6g3v0758870 Lj6g3v0758880 Lj6g3v1653350
Lj6g3v1786740 Lj6g3v2258890

Targets with a motif in a conserved element (482):
Lj0g3v0004979, Lj0g3v0004989, Lj0g3v0005499, Lj0g3v0013879, Lj0g3v0020869, Lj0g3v0032289, Lj0g3v0036429, Lj0g3v0038609, Lj0g3v0048649, Lj0g3v0052739, Lj0g3v0052749, Lj0g3v0052759, Lj0g3v0053229, Lj0g3v0054159, Lj0g3v0058639, Lj0g3v0061149, Lj0g3v0062699, Lj0g3v0066669, Lj0g3v0072069, Lj0g3v0077199, Lj0g3v0077219, Lj0g3v0077239, Lj0g3v0078349, Lj0g3v0081029, Lj0g3v0082649,
Lj0g3v0082659, Lj0g3v0082679, Lj0g3v0083309, Lj0g3v0089709, Lj0g3v0091589, Lj0g3v0109389, Lj0g3v0110689, Lj0g3v0118099, Lj0g3v0124329, Lj0g3v0129529, Lj0g3v0132639, Lj0g3v0132649, Lj0g3v0141059, Lj0g3v0141069, Lj0g3v0141089, Lj0g3v0146989, Lj0g3v0154289, Lj0g3v0156189, Lj0g3v0156199, Lj0g3v0169399, Lj0g3v0169459, Lj0g3v0169469, Lj0g3v0169549, Lj0g3v0170909, Lj0g3v0177789,
Lj0g3v0177799, Lj0g3v0178819, Lj0g3v0186669, Lj0g3v0189419, Lj0g3v0191979, Lj0g3v0199469, Lj0g3v0204789, Lj0g3v0205029, Lj0g3v0207129, Lj0g3v0212909, Lj0g3v0214449, Lj0g3v0223199.2, Lj0g3v0223199.3, Lj0g3v0236259, Lj0g3v0236749, Lj0g3v0236829, Lj0g3v0240869, Lj0g3v0241169, Lj0g3v0241189, Lj0g3v0241199, Lj0g3v0241229, Lj0g3v0241249, Lj0g3v0241269, Lj0g3v0241829, Lj0g3v0244169,
Lj0g3v0246729, Lj0g3v0250889, Lj0g3v0262469, Lj0g3v0262629, Lj0g3v0265849, Lj0g3v0268939, Lj0g3v0271099, Lj0g3v0280879, Lj0g3v0280989, Lj0g3v0288929, Lj0g3v0289199, Lj0g3v0289329, Lj0g3v0289349, Lj0g3v0289389, Lj0g3v0290349, Lj0g3v0290609, Lj0g3v0290619, Lj0g3v0290889, Lj0g3v0291079, Lj0g3v0291469, Lj0g3v0291479, Lj0g3v0291679, Lj0g3v0291689, Lj0g3v0292179, Lj0g3v0292479,
Lj0g3v0293489, Lj0g3v0293809, Lj0g3v0293819, Lj0g3v0294069, Lj0g3v0294099, Lj0g3v0294869, Lj0g3v0295049, Lj0g3v0295169, Lj0g3v0296339, Lj0g3v0297369, Lj0g3v0298719, Lj0g3v0299469, Lj0g3v0300169, Lj0g3v0300249, Lj0g3v0300739, Lj0g3v0301489, Lj0g3v0301539, Lj0g3v0301719, Lj0g3v0301799, Lj0g3v0301909, Lj0g3v0301949, Lj0g3v0302409, Lj0g3v0303399, Lj0g3v0303439, Lj0g3v0303589,
Lj0g3v0303619, Lj0g3v0303629, Lj0g3v0303909, Lj0g3v0304009, Lj0g3v0304499, Lj0g3v0304729, Lj0g3v0304769, Lj0g3v0304829, Lj0g3v0304839, Lj0g3v0305209, Lj0g3v0305379, Lj0g3v0305569, Lj0g3v0307149, Lj0g3v0307339, Lj0g3v0307379, Lj0g3v0307389, Lj0g3v0307539, Lj0g3v0308819, Lj0g3v0308959, Lj0g3v0309059, Lj0g3v0309219, Lj0g3v0309259, Lj0g3v0309269, Lj0g3v0309279, Lj0g3v0309319,
Lj0g3v0309329, Lj0g3v0309699, Lj0g3v0310479, Lj0g3v0311229, Lj0g3v0311759, Lj0g3v0312079, Lj0g3v0312409, Lj0g3v0312629, Lj0g3v0312819, Lj0g3v0313119, Lj0g3v0314129, Lj0g3v0315209, Lj0g3v0315369, Lj0g3v0315449, Lj0g3v0315469, Lj0g3v0315729, Lj0g3v0316139, Lj0g3v0316189, Lj0g3v0316199, Lj0g3v0316349, Lj0g3v0317149, Lj0g3v0317639, Lj0g3v0319159, Lj0g3v0319199, Lj0g3v0319209,
Lj0g3v0319259, Lj0g3v0319509, Lj0g3v0319629, Lj0g3v0319849, Lj0g3v0320249, Lj0g3v0320299, Lj0g3v0320469, Lj0g3v0320549, Lj0g3v0320559, Lj0g3v0321079, Lj0g3v0321179, Lj0g3v0321199, Lj0g3v0321569, Lj0g3v0323669, Lj0g3v0323849, Lj0g3v0323909, Lj0g3v0323919, Lj0g3v0324049, Lj0g3v0324309, Lj0g3v0324699, Lj0g3v0324889, Lj0g3v0325009, Lj0g3v0325119, Lj0g3v0325189, Lj0g3v0325789,
Lj0g3v0325959, Lj0g3v0327489, Lj0g3v0327579, Lj0g3v0327769, Lj0g3v0329429, Lj0g3v0329439, Lj0g3v0330349, Lj0g3v0330979, Lj0g3v0331209, Lj0g3v0332059, Lj0g3v0332069, Lj0g3v0332079, Lj0g3v0332709, Lj0g3v0332889, Lj0g3v0333959, Lj0g3v0336259, Lj0g3v0336269, Lj0g3v0336279, Lj0g3v0336729, Lj0g3v0336819, Lj0g3v0337029, Lj0g3v0337039, Lj0g3v0337449, Lj0g3v0338309, Lj0g3v0338329,
Lj0g3v0338359, Lj0g3v0338369, Lj0g3v0338389, Lj0g3v0338569, Lj0g3v0338949, Lj0g3v0338959, Lj0g3v0339199, Lj0g3v0339429, Lj0g3v0339719, Lj0g3v0339859, Lj0g3v0340329, Lj0g3v0340339, Lj0g3v0341629, Lj0g3v0342149, Lj0g3v0342259, Lj0g3v0343129, Lj0g3v0345139, Lj0g3v0345149, Lj0g3v0345359, Lj0g3v0345609, Lj0g3v0345759, Lj0g3v0345969, Lj0g3v0346139, Lj0g3v0346979, Lj0g3v0347519,
Lj0g3v0347969, Lj0g3v0347979, Lj0g3v0348249, Lj0g3v0349399, Lj0g3v0349419, Lj0g3v0349429, Lj0g3v0349489, Lj0g3v0349669, Lj0g3v0350039, Lj0g3v0350479, Lj0g3v0350649, Lj0g3v0350929, Lj0g3v0351529, Lj0g3v0351539, Lj0g3v0351599, Lj0g3v0351699, Lj0g3v0352529, Lj0g3v0352589, Lj0g3v0353569, Lj0g3v0353849, Lj0g3v0354399, Lj0g3v0354669, Lj0g3v0356139, Lj0g3v0357139, Lj0g3v0357269,
Lj0g3v0358409, Lj0g3v0358689, Lj0g3v0359479, Lj0g3v0360529, Lj0g3v0360589, Lj0g3v0360629, Lj0g3v0360989, Lj0g3v0361909, Lj0g3v0362869, Lj0g3v0362879, Lj0g3v0363009, Lj0g3v0363329, Lj0g3v0364279, Lj0g3v0364339, Lj1g3v0050970, Lj1g3v0095020, Lj1g3v0095050, Lj1g3v0095070, Lj1g3v0095090, Lj1g3v0095100, Lj1g3v0095150, Lj1g3v0095200, Lj1g3v0112650, Lj1g3v0129580, Lj1g3v0129600,
Lj1g3v0131280, Lj1g3v0261770, Lj1g3v0261800, Lj1g3v0261810, Lj1g3v0261900, Lj1g3v0296920, Lj1g3v0318210, Lj1g3v0452280, Lj1g3v0452290, Lj1g3v0452310, Lj1g3v0861750, Lj1g3v1032210, Lj1g3v1386980, Lj1g3v1798520, Lj1g3v1815320, Lj1g3v1868480, Lj1g3v1968360, Lj1g3v1991490, Lj1g3v1991630, Lj1g3v2068690, Lj1g3v2071040, Lj1g3v2100430, Lj1g3v2140900, Lj1g3v2143310, Lj1g3v2556380,
Lj1g3v2584610, Lj1g3v2809190, Lj1g3v2894980, Lj1g3v3389010, Lj1g3v3716340, Lj1g3v3716350, Lj1g3v3958300, Lj1g3v3958310, Lj1g3v4715180, Lj1g3v4753020, Lj1g3v4753030, Lj1g3v4753080, Lj1g3v5062750, Lj2g3v0192050, Lj2g3v0435600, Lj2g3v0593040, Lj2g3v0661730, Lj2g3v0677930, Lj2g3v0741700, Lj2g3v0824610, Lj2g3v0856600, Lj2g3v0911650, Lj2g3v0914320, Lj2g3v1012880, Lj2g3v1069200,
Lj2g3v1079470, Lj2g3v1079480, Lj2g3v1108470, Lj2g3v1225630, Lj2g3v1366100, Lj2g3v1369270, Lj2g3v1495080, Lj2g3v1549690, Lj2g3v1612050, Lj2g3v1612070, Lj2g3v1647670, Lj2g3v1648040, Lj2g3v1877680, Lj2g3v1903300, Lj2g3v1903410, Lj2g3v2002010, Lj2g3v2125470, Lj2g3v2125490, Lj2g3v2532280, Lj2g3v3054260, Lj3g3v0064480, Lj3g3v0427300, Lj3g3v0663810, Lj3g3v0808840, Lj3g3v0819910,
Lj3g3v1461470, Lj3g3v2315250, Lj3g3v2494170, Lj3g3v2575570, Lj3g3v2576100, Lj3g3v2576830, Lj3g3v2634540, Lj3g3v2721410, Lj3g3v2721420, Lj3g3v2733940, Lj3g3v2823280, Lj3g3v3006200, Lj3g3v3079200, Lj3g3v3337540, Lj3g3v3337550, Lj3g3v3337560, Lj3g3v3337630, Lj3g3v3475740, Lj3g3v3678800, Lj4g3v0282450, Lj4g3v0282700, Lj4g3v0445490, Lj4g3v1108280, Lj4g3v1273690, Lj4g3v1285020,
Lj4g3v1285030, Lj4g3v1331170, Lj4g3v1331350, Lj4g3v1331550, Lj4g3v1331570, Lj4g3v1331580, Lj4g3v1376880, Lj4g3v1388350, Lj4g3v1560470, Lj4g3v1635390, Lj4g3v1635450, Lj4g3v1635460, Lj4g3v1635540, Lj4g3v1983350, Lj4g3v2000920, Lj4g3v2094910, Lj4g3v2605950, Lj4g3v2628760, Lj4g3v2629900, Lj4g3v2916480, Lj4g3v2991210, Lj4g3v3099320, Lj4g3v3111700, Lj4g3v3115120, Lj5g3v0106010,
Lj5g3v0106020, Lj5g3v0308770, Lj5g3v0359950, Lj5g3v0642700, Lj5g3v0642730, Lj5g3v0642740, Lj5g3v1015110, Lj5g3v1015230, Lj5g3v1073830, Lj5g3v1207950, Lj5g3v1207960, Lj5g3v1208510, Lj5g3v1359440, Lj5g3v1598310, Lj5g3v1598340, Lj5g3v1749300, Lj5g3v1872920, Lj5g3v2013810, Lj5g3v2027120, Lj5g3v2027130, Lj5g3v2045520, Lj5g3v2045990, Lj5g3v2057340, Lj5g3v2166040, Lj5g3v2179740,
Lj5g3v2179860, Lj5g3v2220290, Lj5g3v2287440, Lj6g3v0509430, Lj6g3v1048870, Lj6g3v1126350, Lj6g3v1302890, Lj6g3v1302900, Lj6g3v1302950, Lj6g3v1302970, Lj6g3v1302990, Lj6g3v1443340, Lj6g3v1443360, Lj6g3v1443470, Lj6g3v1584620, Lj6g3v1787880, Lj6g3v1826370, Lj6g3v1934010, Lj6g3v1968090, Lj6g3v2218720, Ljchlorog3v0000180, Ljchlorog3v0000590, Ljchlorog3v0000600, Ljchlorog3v0011110, Ljchlorog3v0011400,
Ljchlorog3v0011490, Ljchlorog3v0011500, Ljchlorog3v0011510, Ljchlorog3v0015180, Ljchlorog3v0015190, Ljchlorog3v0015200, Ljchlorog3v0015670
